Lanosterol biosynthesis in Catharus ustulatus

Class: Terpene metabolism. Proteins placed by automatic annotation (unreviewed entries).

Sub-pathway: lanosterol from farnesyl diphosphate
Step 1 of 3: squalene synthase (EC 2.5.1.21). Genes: FDFT1 (A0A8C3U1L7)
  2 (2E,6E)-farnesyl diphosphate + NADPH + H(+) = squalene + 2 diphosphate + NADP(+) [RHEA:32295]
  2 (2E,6E)-farnesyl diphosphate + NADH + H(+) = squalene + 2 diphosphate + NAD(+) [RHEA:32299]
  presqualene diphosphate + NADPH + H(+) = squalene + diphosphate + NADP(+) [RHEA:22232]
  2 (2E,6E)-farnesyl diphosphate = presqualene diphosphate + diphosphate [RHEA:22672]
  presqualene diphosphate + NADH + H(+) = squalene + diphosphate + NAD(+) [RHEA:22228]
Step 1 of 3: squalene synthase (EC 2.5.1.21). Genes: FDFT1 (A0A8C3U8N6)
  2 (2E,6E)-farnesyl diphosphate + NADPH + H(+) = squalene + 2 diphosphate + NADP(+) [RHEA:32295]
  2 (2E,6E)-farnesyl diphosphate + NADH + H(+) = squalene + 2 diphosphate + NAD(+) [RHEA:32299]
  2 (2E,6E)-farnesyl diphosphate = presqualene diphosphate + diphosphate [RHEA:22672]
  presqualene diphosphate + NADPH + H(+) = squalene + diphosphate + NADP(+) [RHEA:22232]
  presqualene diphosphate + NADH + H(+) = squalene + diphosphate + NAD(+) [RHEA:22228]
Step 2 of 3: squalene monooxygenase (EC 1.14.14.17). Genes: SQLE (A0A8C3UJ92)
  squalene + reduced [NADPH--hemoprotein reductase] + O2 = (S)-2,3-epoxysqualene + oxidized [NADPH--hemoprotein reductase] + H2O + H(+) [RHEA:25282]
